MapMan bin: Chromatin organisation > nucleosome remodeling > SWI/SNF chromatin remodeling complexes > plant-specific components
Species: Setaria viridis
Database: MapMan bin assignment (PLAZA 5.0)
Identifier: 12.4.1.3
Parent bin: Chromatin organisation > nucleosome remodeling > SWI/SNF chromatin remodeling complexes
Child terms with annotated genes: Chromatin organisation > nucleosome remodeling > SWI/SNF chromatin remodeling complexes > plant-specific components > component LFR (1); Chromatin organisation > nucleosome remodeling > SWI/SNF chromatin remodeling complexes > plant-specific components > component G2481-1 (1); Chromatin organisation > nucleosome remodeling > SWI/SNF chromatin remodeling complexes > plant-specific components > component DSSP-related (2); Chromatin organisation > nucleosome remodeling > SWI/SNF chromatin remodeling complexes > plant-specific components > component LUH (6)

Chromatin organisation > nucleosome remodeling > SWI/SNF chromatin remodeling complexes > plant-specific components > component LFR (1):
- LOC117859757 (armadillo repeat-containing protein LFR)

Chromatin organisation > nucleosome remodeling > SWI/SNF chromatin remodeling complexes > plant-specific components > component G2481-1 (1):
LOC117838529

Chromatin organisation > nucleosome remodeling > SWI/SNF chromatin remodeling complexes > plant-specific components > component DSSP-related (2):
LOC117837300 LOC117840854

Chromatin organisation > nucleosome remodeling > SWI/SNF chromatin remodeling complexes > plant-specific components > component LUH (6):
LOC117837267 LOC117839328 LOC117841526 LOC117856763 LOC117856999 LOC117857261
